Ribosome - Prionailurus viverrinus (fishing cat)
KEGG pathway pviv03010
Organism: Prionailurus viverrinus (fishing cat) (Eukaryotes > Animals > Mammals > Carnivora)
Genes are placed on KEGG's reference pathway by orthology. The organism may not use every step.
Class: Genetic Information Processing > Translation

[Genes]
- 125152264: 18S ribosomal RNA [K01979]
- 125152265: 18S ribosomal RNA [K01979]
- 125152266: 18S ribosomal RNA [K01979]
- 125152267: 18S ribosomal RNA [K01979]
- 125158115: 18S ribosomal RNA [K01979]
- 125158122: 18S ribosomal RNA [K01979]
- 125158123: 18S ribosomal RNA [K01979]
- 125158129: 18S ribosomal RNA [K01979]
- 125158130: 18S ribosomal RNA [K01979]
- 125158136: 18S ribosomal RNA [K01979]
- 125158137: 18S ribosomal RNA [K01979]
- 125158141: 18S ribosomal RNA [K01979]
- 125158142: 18S ribosomal RNA [K01979]
- 125158148: 18S ribosomal RNA [K01979]
- 125158154: 18S ribosomal RNA [K01979]
- 125158155: 18S ribosomal RNA [K01979]
- 125158159: 18S ribosomal RNA [K01979]
- 125158160: 18S ribosomal RNA [K01979]
- 125158165: 18S ribosomal RNA [K01979]
- 125158166: 18S ribosomal RNA [K01979]
- 125158169: 18S ribosomal RNA [K01979]
- 125158173: 18S ribosomal RNA [K01979]
- 125158177: 18S ribosomal RNA [K01979]
- 125158183: 18S ribosomal RNA [K01979]
- 125158187: 18S ribosomal RNA [K01979]
- 125158191: 18S ribosomal RNA [K01979]
- 125158198: 18S ribosomal RNA [K01979]
- 125158201: 18S ribosomal RNA [K01979]
- 125158205: 18S ribosomal RNA [K01979]
- 125158210: 18S ribosomal RNA [K01979]
- 125158212: 18S ribosomal RNA [K01979]
- 125158215: 18S ribosomal RNA [K01979]
- 125158222: 18S ribosomal RNA [K01979]
- 125158228: 18S ribosomal RNA [K01979]
- 125158231: 18S ribosomal RNA [K01979]
- 125158234: 18S ribosomal RNA [K01979]
- 125158238: 18S ribosomal RNA [K01979]
- 125158243: 18S ribosomal RNA [K01979]
- 125158248: 18S ribosomal RNA [K01979]
- 125158252: 18S ribosomal RNA [K01979]
- 125158256: 18S ribosomal RNA [K01979]
- 125160085: 18S ribosomal RNA [K01979]
- 125148450: 5S ribosomal RNA [K01981]
- 125148451: 5S ribosomal RNA [K01981]
- 125148452: 5S ribosomal RNA [K01981]
- 125148453: 5S ribosomal RNA [K01981]
- 125148455: 5S ribosomal RNA [K01981]
- 125148456: 5S ribosomal RNA [K01981]
- 125148457: 5S ribosomal RNA [K01981]
- 125148458: 5S ribosomal RNA [K01981]
- 125148459: 5S ribosomal RNA [K01981]
- 125148460: 5S ribosomal RNA [K01981]
- 125148461: 5S ribosomal RNA [K01981]
- 125148462: 5S ribosomal RNA [K01981]
- 125148463: 5S ribosomal RNA [K01981]
- 125148468: 5S ribosomal RNA [K01981]
- 125148480: 5S ribosomal RNA [K01981]
- 125148492: 5S ribosomal RNA [K01981]
- 125148503: 5S ribosomal RNA [K01981]
- 125148515: 5S ribosomal RNA [K01981]
- 125148527: 5S ribosomal RNA [K01981]
- 125148538: 5S ribosomal RNA [K01981]
- 125148544: 5S ribosomal RNA [K01981]
- 125148545: 5S ribosomal RNA [K01981]
- 125148546: 5S ribosomal RNA [K01981]
- 125148547: 5S ribosomal RNA [K01981]
- 125148548: 5S ribosomal RNA [K01981]
- 125148549: 5S ribosomal RNA [K01981]
- 125148550: 5S ribosomal RNA [K01981]
- 125148551: 5S ribosomal RNA [K01981]
- 125148552: 5S ribosomal RNA [K01981]
- 125148553: 5S ribosomal RNA [K01981]
- 125148554: 5S ribosomal RNA [K01981]
- 125148555: 5S ribosomal RNA [K01981]
- 125148556: 5S ribosomal RNA [K01981]
- 125148557: 5S ribosomal RNA [K01981]
- 125148558: 5S ribosomal RNA [K01981]
- 125148559: 5S ribosomal RNA [K01981]
- 125148560: 5S ribosomal RNA [K01981]
- 125148564: 5S ribosomal RNA [K01981]
- 125151010: 5S ribosomal RNA [K01981]
- 125159910: 5S ribosomal RNA [K01981]
- 125159911: 5S ribosomal RNA [K01981]
- 125159912: 5S ribosomal RNA [K01981]
- 125159914: 5S ribosomal RNA [K01981]
- 125159915: 5S ribosomal RNA [K01981]
- 125159916: 5S ribosomal RNA [K01981]
- 125159917: 5S ribosomal RNA [K01981]
- 125159918: 5S ribosomal RNA [K01981]
- 125159919: 5S ribosomal RNA [K01981]
- 125159920: 5S ribosomal RNA [K01981]
- 125159921: 5S ribosomal RNA [K01981]
- 125159922: 5S ribosomal RNA [K01981]
- 125159923: 5S ribosomal RNA [K01981]
- 125159924: 5S ribosomal RNA [K01981]
- 125159925: 5S ribosomal RNA [K01981]
- 125159926: 5S ribosomal RNA [K01981]
- 125159927: 5S ribosomal RNA [K01981]
- 125159928: 5S ribosomal RNA [K01981]
- 125159929: 5S ribosomal RNA [K01981]
- 125159930: 5S ribosomal RNA [K01981]
- 125159931: 5S ribosomal RNA [K01981]
- 125159932: 5S ribosomal RNA [K01981]
- 125159933: 5S ribosomal RNA [K01981]
- 125159934: 5S ribosomal RNA [K01981]
- 125159935: 5S ribosomal RNA [K01981]
- 125159936: 5S ribosomal RNA [K01981]
- 125159937: 5S ribosomal RNA [K01981]
- 125159938: 5S ribosomal RNA [K01981]
- 125159939: 5S ribosomal RNA [K01981]
- 125159940: 5S ribosomal RNA [K01981]
- 125159941: 5S ribosomal RNA [K01981]
- 125159942: 5S ribosomal RNA [K01981]
- 125159943: 5S ribosomal RNA [K01981]
- 125159944: 5S ribosomal RNA [K01981]
- 125159945: 5S ribosomal RNA [K01981]
- 125159946: 5S ribosomal RNA [K01981]
- 125159947: 5S ribosomal RNA [K01981]
- 125159948: 5S ribosomal RNA [K01981]
- 125159949: 5S ribosomal RNA [K01981]
- 125159950: 5S ribosomal RNA [K01981]
- 125159951: 5S ribosomal RNA [K01981]
- 125159952: 5S ribosomal RNA [K01981]
- 125159953: 5S ribosomal RNA [K01981]
- 125159954: 5S ribosomal RNA [K01981]
- 125159955: 5S ribosomal RNA [K01981]
- 125159956: 5S ribosomal RNA [K01981]
- 125159957: 5S ribosomal RNA [K01981]
- 125159958: 5S ribosomal RNA [K01981]
- 125159960: 5S ribosomal RNA [K01981]
- 125159961: 5S ribosomal RNA [K01981]
- 125159962: 5S ribosomal RNA [K01981]
- 125159963: 5S ribosomal RNA [K01981]
- 125159964: 5S ribosomal RNA [K01981]
- 125159965: 5S ribosomal RNA [K01981]
- 125159966: 5S ribosomal RNA [K01981]
- 125159967: 5S ribosomal RNA [K01981]
- 125159968: 5S ribosomal RNA [K01981]
- 125159969: 5S ribosomal RNA [K01981]
- 125159970: 5S ribosomal RNA [K01981]
- 125159971: 5S ribosomal RNA [K01981]
- 125159972: 5S ribosomal RNA [K01981]
- 125159973: 5S ribosomal RNA [K01981]
- 125159974: 5S ribosomal RNA [K01981]
- 125159975: 5S ribosomal RNA [K01981]
- 125159976: 5S ribosomal RNA [K01981]
- 125159977: 5S ribosomal RNA [K01981]
- 125159978: 5S ribosomal RNA [K01981]
- 125159979: 5S ribosomal RNA [K01981]
- 125159980: 5S ribosomal RNA [K01981]
- 125159981: 5S ribosomal RNA [K01981]
- 125159982: 5S ribosomal RNA [K01981]
- 125159983: 5S ribosomal RNA [K01981]
- 125159984: 5S ribosomal RNA [K01981]
- 125159986: 5S ribosomal RNA [K01981]
- 125159987: 5S ribosomal RNA [K01981]
- 125159988: 5S ribosomal RNA [K01981]
- 125159989: 5S ribosomal RNA [K01981]
- 125159990: 5S ribosomal RNA [K01981]
- 125159991: 5S ribosomal RNA [K01981]
- 125159992: 5S ribosomal RNA [K01981]
- 125159993: 5S ribosomal RNA [K01981]
- 125159994: 5S ribosomal RNA [K01981]
- 125159995: 5S ribosomal RNA [K01981]
- 125159996: 5S ribosomal RNA [K01981]
- 125159997: 5S ribosomal RNA [K01981]
- 125159998: 5S ribosomal RNA [K01981]
- 125159999: 5S ribosomal RNA [K01981]
- 125160000: 5S ribosomal RNA [K01981]
- 125160002: 5S ribosomal RNA [K01981]
- 125160003: 5S ribosomal RNA [K01981]
- 125160004: 5S ribosomal RNA [K01981]
- 125160005: 5S ribosomal RNA [K01981]
- 125160006: 5S ribosomal RNA [K01981]
- 125160007: 5S ribosomal RNA [K01981]
- 125160008: 5S ribosomal RNA [K01981]
- 125160009: 5S ribosomal RNA [K01981]
- 125160010: 5S ribosomal RNA [K01981]
- 125160011: 5S ribosomal RNA [K01981]
- 125160012: 5S ribosomal RNA [K01981]
- 125160013: 5S ribosomal RNA [K01981]
- 125160014: 5S ribosomal RNA [K01981]
- 125160015: 5S ribosomal RNA [K01981]
- 125160016: 5S ribosomal RNA [K01981]
- 125160017: 5S ribosomal RNA [K01981]
- 125160018: 5S ribosomal RNA [K01981]
- 125160019: 5S ribosomal RNA [K01981]
- 125160020: 5S ribosomal RNA [K01981]
- 125160021: 5S ribosomal RNA [K01981]
- 125160022: 5S ribosomal RNA [K01981]
- 125160023: 5S ribosomal RNA [K01981]
- 125160024: 5S ribosomal RNA [K01981]
- 125160025: 5S ribosomal RNA [K01981]
- 125160026: 5S ribosomal RNA [K01981]
- 125160027: 5S ribosomal RNA [K01981]
- 125160028: 5S ribosomal RNA [K01981]
- 125160029: 5S ribosomal RNA [K01981]
- 125160030: 5S ribosomal RNA [K01981]
- 125160031: 5S ribosomal RNA [K01981]
- 125160032: 5S ribosomal RNA [K01981]
- 125160033: 5S ribosomal RNA [K01981]
- 125160034: 5S ribosomal RNA [K01981]
- 125160035: 5S ribosomal RNA [K01981]
- 125160036: 5S ribosomal RNA [K01981]
- 125160037: 5S ribosomal RNA [K01981]
- 125160038: 5S ribosomal RNA [K01981]
- 125160039: 5S ribosomal RNA [K01981]
- 125160040: 5S ribosomal RNA [K01981]
- 125160041: 5S ribosomal RNA [K01981]
- 125160042: 5S ribosomal RNA [K01981]
- 125160043: 5S ribosomal RNA [K01981]
- 125160044: 5S ribosomal RNA [K01981]
- 125160045: 5S ribosomal RNA [K01981]
- 125160046: 5S ribosomal RNA [K01981]
- 125160047: 5S ribosomal RNA [K01981]
- 125160048: 5S ribosomal RNA [K01981]
- 125160049: 5S ribosomal RNA [K01981]
- 125160050: 5S ribosomal RNA [K01981]
- 125160051: 5S ribosomal RNA [K01981]
- 125160052: 5S ribosomal RNA [K01981]
- 125160053: 5S ribosomal RNA [K01981]
- 125160054: 5S ribosomal RNA [K01981]
- 125160055: 5S ribosomal RNA [K01981]
- 125160056: 5S ribosomal RNA [K01981]
- 125160058: 5S ribosomal RNA [K01981]
- 125160059: 5S ribosomal RNA [K01981]
- 125160060: 5S ribosomal RNA [K01981]
- 125160061: 5S ribosomal RNA [K01981]
- 125171342: 5S ribosomal RNA [K01981]
- 125152268: 28S ribosomal RNA [K01982]
- 125152269: 28S ribosomal RNA [K01982]
- 125152270: 28S ribosomal RNA [K01982]
- 125158116: 28S ribosomal RNA [K01982]
- 125158117: 28S ribosomal RNA [K01982]
- 125158118: 28S ribosomal RNA [K01982]
- 125158126: 28S ribosomal RNA [K01982]
- 125158127: 28S ribosomal RNA [K01982]
- 125158134: 28S ribosomal RNA [K01982]
- 125158138: 28S ribosomal RNA [K01982]
- 125158143: 28S ribosomal RNA [K01982]
- 125158144: 28S ribosomal RNA [K01982]
- 125158146: 28S ribosomal RNA [K01982]
- 125158150: 28S ribosomal RNA [K01982]
- 125158152: 28S ribosomal RNA [K01982]
- 125158156: 28S ribosomal RNA [K01982]
- 125158161: 28S ribosomal RNA [K01982]
- 125158167: 28S ribosomal RNA [K01982]
- 125158170: 28S ribosomal RNA [K01982]
- 125158174: 28S ribosomal RNA [K01982]
- 125158184: 28S ribosomal RNA [K01982]
- 125158188: 28S ribosomal RNA [K01982]
- 125158192: 28S ribosomal RNA [K01982]
- 125158196: 28S ribosomal RNA [K01982]
- 125158202: 28S ribosomal RNA [K01982]
- 125158206: 28S ribosomal RNA [K01982]
- 125158213: 28S ribosomal RNA [K01982]
- 125158216: 28S ribosomal RNA [K01982]
- 125158223: 28S ribosomal RNA [K01982]
- 125158225: 28S ribosomal RNA [K01982]
- 125158229: 28S ribosomal RNA [K01982]
- 125158235: 28S ribosomal RNA [K01982]
- 125158236: 28S ribosomal RNA [K01982]
- 125158239: 28S ribosomal RNA [K01982]
- 125158253: 28S ribosomal RNA [K01982]
- 125158257: 28S ribosomal RNA [K01982]
- 125160086: 28S ribosomal RNA [K01982]
- 125152233: 5.8S ribosomal RNA [K01986]
- 125152244: 5.8S ribosomal RNA [K01986]
- 125152299: 5.8S ribosomal RNA [K01986]
- 125152310: 5.8S ribosomal RNA [K01986]
- 125158114: 5.8S ribosomal RNA [K01986]
- 125158120: 5.8S ribosomal RNA [K01986]
- 125158121: 5.8S ribosomal RNA [K01986]
- 125158125: 5.8S ribosomal RNA [K01986]
- 125158128: 5.8S ribosomal RNA [K01986]
- 125158133: 5.8S ribosomal RNA [K01986]
- 125158135: 5.8S ribosomal RNA [K01986]
- 125158140: 5.8S ribosomal RNA [K01986]
- 125158145: 5.8S ribosomal RNA [K01986]
- 125158147: 5.8S ribosomal RNA [K01986]
- 125158151: 5.8S ribosomal RNA [K01986]
- 125158153: 5.8S ribosomal RNA [K01986]
- 125158157: 5.8S ribosomal RNA [K01986]
- 125158158: 5.8S ribosomal RNA [K01986]
- 125158162: 5.8S ribosomal RNA [K01986]
- 125158164: 5.8S ribosomal RNA [K01986]
- 125158168: 5.8S ribosomal RNA [K01986]
- 125158171: 5.8S ribosomal RNA [K01986]
- 125158172: 5.8S ribosomal RNA [K01986]
- 125158176: 5.8S ribosomal RNA [K01986]
- 125158182: 5.8S ribosomal RNA [K01986]
- 125158186: 5.8S ribosomal RNA [K01986]
- 125158190: 5.8S ribosomal RNA [K01986]
- 125158195: 5.8S ribosomal RNA [K01986]
- 125158197: 5.8S ribosomal RNA [K01986]
- 125158200: 5.8S ribosomal RNA [K01986]
- 125158204: 5.8S ribosomal RNA [K01986]
- 125158209: 5.8S ribosomal RNA [K01986]
- 125158211: 5.8S ribosomal RNA [K01986]
- 125158214: 5.8S ribosomal RNA [K01986]
- 125158221: 5.8S ribosomal RNA [K01986]
- 125158227: 5.8S ribosomal RNA [K01986]
- 125158230: 5.8S ribosomal RNA [K01986]
- 125158233: 5.8S ribosomal RNA [K01986]
- 125158237: 5.8S ribosomal RNA [K01986]
- 125158241: 5.8S ribosomal RNA [K01986]
- 125158251: 5.8S ribosomal RNA [K01986]
- 125158255: 5.8S ribosomal RNA [K01986]
- 125160084: 5.8S ribosomal RNA [K01986]
- MRPL1 (125164075): large subunit ribosomal protein L1 [K02863]
- MRPL10 (125158579): large subunit ribosomal protein L10 [K02864]
- 125156939: large subunit ribosomal protein L10Ae [K02865]
- RPL10A (125165451): large subunit ribosomal protein L10Ae [K02865]
- MRPL11 (125147159): large subunit ribosomal protein L11 [K02867]
- RPL11 (125171940): large subunit ribosomal protein L11e [K02868]
- 125164186: LOW QUALITY PROTEIN: 60S ribosomal protein L12-like [K02870]
- RPL13A (125153515): large subunit ribosomal protein L13Ae [K02872]
- RPL13 (125158849): large subunit ribosomal protein L13e [K02873]
- MRPL14 (125165795): large subunit ribosomal protein L14 [K02874]
- RPL14 (125175589): large subunit ribosomal protein L14e [K02875]
- MRPL15 (125156713): large subunit ribosomal protein L15 [K02876]
- 125164299: large subunit ribosomal protein L15e [K02877]
- RPL15 (125174760): large subunit ribosomal protein L15e [K02877]
- MRPL16 (125147166): large subunit ribosomal protein L16 [K02878]
- 125161567: large subunit ribosomal protein L16 [K02878]
- MRPL17 (125176241): large subunit ribosomal protein L17 [K02879]
- MRPL18 (125165261): large subunit ribosomal protein L18 [K02881]
- RPL18A (125160579): large subunit ribosomal protein L18Ae [K02882]
- RPL18 (125152731): large subunit ribosomal protein L18e [K02883]
- 125166472: large subunit ribosomal protein L18e [K02883]
- RPL19 (125158535): large subunit ribosomal protein L19e [K02885]
- 125163880: large subunit ribosomal protein L19e [K02885]
- MRPL2 (125166810): large subunit ribosomal protein L2 [K02886]
- MRPL20 (125171922): large subunit ribosomal protein L20 [K02887]
- MRPL21 (125146813): large subunit ribosomal protein L21 [K02888]
- MRPL22 (125170785): large subunit ribosomal protein L22 [K02890]
- 125157867: large subunit ribosomal protein L22e [K02891]
- RPL22 (125173311): large subunit ribosomal protein L22e [K02891]
- RPL22L1 (125175652): large subunit ribosomal protein L22e [K02891]
- MRPL23 (125146973): large subunit ribosomal protein L23 [K02892]
- RPL23A (125151954): large subunit ribosomal protein L23Ae [K02893]
- 125163463: large subunit ribosomal protein L23Ae [K02893]
- RPL23 (125158389): large subunit ribosomal protein L23e [K02894]
- MRPL24 (125155209): large subunit ribosomal protein L24 [K02895]
- RSL24D1 (125168824): large subunit ribosomal protein L24e [K02896]
- RPL24 (125175674): large subunit ribosomal protein L24e [K02896]
- 125149856: large subunit ribosomal protein L26e [K02898]
- RPL26 (125152046): large subunit ribosomal protein L26e [K02898]
- 125157071: large subunit ribosomal protein L26e [K02898]
- RPL26L1 (125172422): large subunit ribosomal protein L26e [K02898]
- MRPL27 (125151234): large subunit ribosomal protein L27 [K02899]
- RPL27A (125176465): large subunit ribosomal protein L27Ae [K02900]
- RPL27 (125158719): large subunit ribosomal protein L27e [K02901]
- 125173906: large subunit ribosomal protein L27e [K02901]
- MRPL28 (125154629): large subunit ribosomal protein L28 [K02902]
- 125156943: 60S ribosomal protein L28-like [K02903]
- 125168100: LOW QUALITY PROTEIN: 60S ribosomal protein L28-like [K02903]
- RPL29 (125147871): large subunit ribosomal protein L29e [K02905]
- 125166400: large subunit ribosomal protein L29e [K02905]
- MRPL3 (125175295): large subunit ribosomal protein L3 [K02906]
- MRPL30 (125162738): large subunit ribosomal protein L30 [K02907]
- 125152549: 60S ribosomal protein L30-like [K02908]
- 125166000: 60S ribosomal protein L30-like [K02908]
- 125165646: 60S ribosomal protein L31-like [K02910]
- 125168142: 60S ribosomal protein L31-like [K02910]
- MRPL32 (125160362): large subunit ribosomal protein L32 [K02911]
- 125163101: 60S ribosomal protein L32-like [K02912]
- MRPL33 (125162704): large subunit ribosomal protein L33 [K02913]
- MRPL34 (125154455): large subunit ribosomal protein L34 [K02914]
- RPL34 (125164534): large subunit ribosomal protein L34e [K02915]
- MRPL35 (125162762): large subunit ribosomal protein L35 [K02916]
- 125173036: large subunit ribosomal protein L35 [K02916]
- RPL35 (125150827): 60S ribosomal protein L35 [K02918]
- MRPL36 (125168382): large subunit ribosomal protein L36 [K02919]
- RPL36 (125152949): large subunit ribosomal protein L36e [K02920]
- 125157671: LOW QUALITY PROTEIN: 60S ribosomal protein L37a-like [K02921]
- RPL37 (125146699): large subunit ribosomal protein L37e [K02922]
- 125172542: large subunit ribosomal protein L37e [K02922]
- 125172498: 60S ribosomal protein L39-like [K02924]
- RPL3L (125154058): large subunit ribosomal protein L3e [K02925]
- RPL3 (125171027): large subunit ribosomal protein L3e [K02925]
- MRPL4 (125150204): large subunit ribosomal protein L4 [K02926]
- UBA52 (125160151): ubiquitin-large subunit ribosomal protein L40e [K02927]
- RPL36AL (125168696): 60S ribosomal protein L36a-like [K02929]
- RPL4 (125167651): large subunit ribosomal protein L4e [K02930]
- 125169974: LOW QUALITY PROTEIN: 60S ribosomal protein L6-like [K02934]
- MRPL12 (125151794): large subunit ribosomal protein L7/L12 [K02935]
- RPL7A (125150206): large subunit ribosomal protein L7Ae [K02936]
- RPL7 (125156464): large subunit ribosomal protein L7e [K02937]
- RPL8 (125156295): large subunit ribosomal protein L8e [K02938]
- MRPL9 (125159481): large subunit ribosomal protein L9 [K02939]
- 125148666: large subunit ribosomal protein LP0 [K02941]
- RPLP0 (125149469): large subunit ribosomal protein LP0 [K02941]
- 125150499: 60S acidic ribosomal protein P1-like [K02942]
- 125166496: 60S acidic ribosomal protein P1-like [K02942]
- RPLP2 (125146669): large subunit ribosomal protein LP2 [K02943]
- RPS10 (125165309): small subunit ribosomal protein S10e [K02947]
- MRPS11 (125167942): small subunit ribosomal protein S11 [K02948]
- 125152443: 40S ribosomal protein S11-like [K02949]
- MRPS12 (125152465): small subunit ribosomal protein S12 [K02950]
- 125165578: small subunit ribosomal protein S12e [K02951]
- RPS12 (125166730): small subunit ribosomal protein S12e [K02951]
- RPS13 (125176164): small subunit ribosomal protein S13e [K02953]
- MRPS14 (125155242): small subunit ribosomal protein S14 [K02954]
- RPS14 (125165766): small subunit ribosomal protein S14e [K02955]
- MRPS15 (125173833): small subunit ribosomal protein S15 [K02956]
- 125149262: 40S ribosomal protein S15a-like [K02957]
- RPS15A (125154287): 40S ribosomal protein S15a [K02957]
- 125150794: small subunit ribosomal protein S15e [K02958]
- RPS15 (125159759): small subunit ribosomal protein S15e [K02958]
- MRPS16 (125148098): small subunit ribosomal protein S16 [K02959]
- RPS16 (125153649): small subunit ribosomal protein S16e [K02960]
- MRPS17 (125154845): small subunit ribosomal protein S17 [K02961]
- 125148133: 40S ribosomal protein S17-like [K02962]
- 125169710: 40S ribosomal protein S17-like [K02962]
- MRPS18C (125163382): small subunit ribosomal protein S18 [K02963]
- MRPS18A (125166666): small subunit ribosomal protein S18 [K02963]
- RPS18 (125165826): small subunit ribosomal protein S18e [K02964]
- RPS19 (125152632): small subunit ribosomal protein S19e [K02966]
- MRPS2 (125150910): small subunit ribosomal protein S2 [K02967]
- 125148031: small subunit ribosomal protein S20e [K02969]
- RPS20 (125156773): small subunit ribosomal protein S20e [K02969]
- 125148120: small subunit ribosomal protein S21 [K02970]
- MRPS21 (125159497): small subunit ribosomal protein S21 [K02970]
- 125164376: small subunit ribosomal protein S23e [K02973]
- RPS23 (125167729): small subunit ribosomal protein S23e [K02973]
- RPS24 (125147736): 40S ribosomal protein S24 isoform X1 [K02974]
- RPS26 (125169926): small subunit ribosomal protein S26e [K02976]
- RPS27A (125161747): ubiquitin-40S ribosomal protein S27a [K02977]
- 125171869: ubiquitin-40S ribosomal protein S27a-like [K02977]
- RPS28 (125160971): small subunit ribosomal protein S28e [K02979]
- 125171633: small subunit ribosomal protein S28e [K02979]
- 125163297: 40S ribosomal protein S29-like [K02980]
- RPS29 (125168697): 40S ribosomal protein S29 [K02980]
- 125174730: 40S ribosomal protein S29-like [K02980]
- 125162124: small subunit ribosomal protein S30e [K02983]
- FAU (125176101): small subunit ribosomal protein S30e [K02983]
- 125157366: LOW QUALITY PROTEIN: 40S ribosomal protein S3a-like [K02984]
- 125168452: LOW QUALITY PROTEIN: 40S ribosomal protein S3a-like [K02984]
- RPS3 (125146798): small subunit ribosomal protein S3e [K02985]
- 125155051: 40S ribosomal protein S4-like [K02987]
- MRPS5 (125162262): small subunit ribosomal protein S5 [K02988]
- RPS5 (125152448): small subunit ribosomal protein S5e [K02989]
- MRPS6 (125175661): small subunit ribosomal protein S6 [K02990]
- RPS6 (125150290): 40S ribosomal protein S6 [K02991]
- 125151839: small subunit ribosomal protein S6e [K02991]
- 125152371: small subunit ribosomal protein S6e [K02991]
- MRPS7 (125151128): small subunit ribosomal protein S7 [K02992]
- RPS7 (125158278): 40S ribosomal protein S7 [K02993]
- RPS8 (125173394): small subunit ribosomal protein S8e [K02995]
- MRPS9 (125162189): small subunit ribosomal protein S9 [K02996]
- RPS9 (125153387): small subunit ribosomal protein S9e [K02997]
- RPSA (125174924): small subunit ribosomal protein SAe [K02998]
- RACK1 (125160385): receptor of activated protein C kinase 1 [K14753]
- MRPL58 (125152133): peptidyl-tRNA hydrolase ICT1 (large subunit ribosomal protein L58) [K15033; EC 3.1.1.29]
- AURKAIP1 (125171921): aurora kinase A-interacting protein [K16830]
- MRPS22 (125174848): small subunit ribosomal protein S22 [K17401]
- MRPS23 (125151539): small subunit ribosomal protein S23 [K17402]
- MRPS24 (125155466): small subunit ribosomal protein S24 [K17403]
- MRPS25 (125157209): small subunit ribosomal protein S25 [K17404]
- MRPS26 (125163022): small subunit ribosomal protein S26 [K17405]
- MRPS27 (125172333): small subunit ribosomal protein S27 [K17406]
- MRPS28 (125156505): small subunit ribosomal protein S28 [K17407]
- DAP3 (125155114): small subunit ribosomal protein S29 [K17408]
- MRPS30 (125175587): small subunit ribosomal protein S30 [K17409]
- MRPS31 (125173334): small subunit ribosomal protein S31 [K17410]
- MRPS33 (125161304): small subunit ribosomal protein S33 [K17411]
- MRPS34 (125154367): small subunit ribosomal protein S34 [K17412]
- MRPS35 (125169559): small subunit ribosomal protein S35 [K17413]
- 125161967: small subunit ribosomal protein S36 [K17414]
- KGD4 (125177219): small subunit ribosomal protein S36 [K17414]
- MRPL37 (125173093): large subunit ribosomal protein L37 [K17418]
- MRPL38 (125151972): large subunit ribosomal protein L38 [K17419]
- MRPL39 (125175307): large subunit ribosomal protein L39 [K17420]
- MRPL41 (125150553): large subunit ribosomal protein L41 [K17422]
- MRPL42 (125170746): large subunit ribosomal protein L42 [K17423]
- MRPL43 (125147667): large subunit ribosomal protein L43 [K17424]
- MRPL44 (125172276): large subunit ribosomal protein L44 [K17425; EC 3.1.26.-]
- MRPL46 (125167941): large subunit ribosomal protein L46 [K17427]
- MRPL47 (125174897): large subunit ribosomal protein L47 [K17428]
- MRPL48 (125146464): large subunit ribosomal protein L48 [K17429]
- MRPL49 (125176100): large subunit ribosomal protein L49 [K17430]
- MRPL50 (125151009): large subunit ribosomal protein L50 [K17431]
- MRPL51 (125169971): large subunit ribosomal protein L51 [K17432]
- MRPL52 (125168912): large subunit ribosomal protein L52 [K17433]
- MRPL54 (125157464): large subunit ribosomal protein L54 [K17435]
- MRPL55 (125160065): large subunit ribosomal protein L55 [K17436]
- PTCD3 (125162761): pentatricopeptide repeat domain-containing protein 3 (small subunit ribosomal protein S39) [K17659]
- ASQ74_gr02 (26129632): 12S ribosomal RNA [K26191]
- ASQ74_gr01 (26129634): 16S ribosomal RNA [K26192]
